MapMan bin: Protein modification > glycosylation > N-linked glycosylation > complex N-glycan maturation > alpha-1,3-fucosyltransferase
Species: Triticum turgidum
Database: MapMan bin assignment (PLAZA 5.0)
Identifier: 18.1.1.6.8
Parent bin: Protein modification > glycosylation > N-linked glycosylation > complex N-glycan maturation

Genes assigned to this bin (2):
- TRITD7Av1G138350
- TRITD7Bv1G092680
